# Protein biosynthesis > ribosome biogenesis > rRNA biosynthesis > post-transcriptional rRNA modification > methylation > C/D small nucleolar ribonucleoprotein (snoRNP) rRNA methylation complex > component Snu13

Organism: Eucalyptus grandis
Source: MapMan bin assignment (PLAZA 5.0)

Genes assigned to this bin (2):
- LOC104436675 (NHP2-like protein 1)
- LOC104438520 (NHP2-like protein 1)

Identifier: 17.1.1.2.1.5.4
Parent bin: Protein biosynthesis > ribosome biogenesis > rRNA biosynthesis > post-transcriptional rRNA modification > methylation > C/D small nucleolar ribonucleoprotein (snoRNP) rRNA methylation complex
